# Ubiquinone and other terpenoid-quinone biosynthesis - Rhodoferax sp. WC2427
KEGG pathway rhof00130
Organism: Rhodoferax sp. WC2427 (Prokaryotes > Bacteria > Betaproteobacteria > Rhodoferax)
Projected from a reference pathway through KEGG orthologs, so not all of it need apply to this organism.
Class: Metabolism > Metabolism of cofactors and vitamins

## Ubiquinone biosynthesis, prokaryotes, chorismate (+ polyprenyl-PP) => ubiquinol (module M00117, partly present)
Step 1: Chorismate <=> 4-Hydroxybenzoate. 4-Hydroxybenzoate + Pyruvate <=> Chorismate (R01302, EC 4.1.3.40). Catalysed by chorismate lyase / 3-hydroxybenzoate synthase: AB3G31_19690.
Step 2: 4-Hydroxybenzoate + all-trans-Polyprenyl diphosphate => 4-Hydroxy-3-polyprenylbenzoate. all-trans-Polyprenyl diphosphate + 4-Hydroxybenzoate <=> 4-Hydroxy-3-polyprenylbenzoate + Diphosphate (R05000, EC 2.5.1.39). Catalysed by 4-hydroxybenzoate polyprenyltransferase: ubiA (AB3G31_01405).
Step 3: 4-Hydroxy-3-polyprenylbenzoate => 2-Polyprenylphenol. Reaction R04985. No gene is listed for this step.
Step 4: 2-Polyprenylphenol => 2-Polyprenyl-6-hydroxyphenol. Reaction R08768. No gene is listed for this step.
Step 5: 2-Polyprenyl-6-hydroxyphenol => 2-Polyprenyl-6-methoxyphenol. 2-Polyprenyl-6-hydroxyphenol + S-Adenosyl-L-methionine <=> 2-Polyprenyl-6-methoxyphenol + S-Adenosyl-L-homocysteine (R08769, EC 2.1.1.222). Catalysed by 2-polyprenyl-6-hydroxyphenyl methylase / 3-demethylubiquinone-9 3-methyltransferase: ubiG (AB3G31_05575).
Step 6: 2-Polyprenyl-6-methoxyphenol => 2-Methoxy-6-all-trans-polyprenyl-1,4-benzoquinol. Reaction R12658. No gene is listed for this step.
Step 7: 2-Methoxy-6-all-trans-polyprenyl-1,4-benzoquinol => 5-Methoxy-2-methyl-3-(all-trans-polyprenyl)benzene-1,4-diol. S-Adenosyl-L-methionine + 2-Methoxy-6-all-trans-polyprenyl-1,4-benzoquinol <=> S-Adenosyl-L-homocysteine + 5-Methoxy-2-methyl-3-(all-trans-polyprenyl)benzene-1,4-diol (R09737, EC 2.1.1.201). Catalysed by demethylmenaquinone methyltransferase / 2-methoxy-6-polyprenyl-1,4-benzoquinol methylase: ubiE (AB3G31_16685).
Step 8: 5-Methoxy-2-methyl-3-(all-trans-polyprenyl)benzene-1,4-diol => 3-Demethylubiquinol. 5-Methoxy-2-methyl-3-(all-trans-polyprenyl)benzene-1,4-diol + Reduced acceptor + Oxygen <=> 3-Demethylubiquinol + Acceptor + H2O (R12067, EC 1.14.99.60). Catalysed by 3-demethoxyubiquinol 3-hydroxylase: coq7 (AB3G31_17675).
Step 9: 3-Demethylubiquinol => Ubiquinol. S-Adenosyl-L-methionine + 3-Demethylubiquinol <=> S-Adenosyl-L-homocysteine + Ubiquinol (R12657, EC 2.1.1.64). Catalysed by 2-polyprenyl-6-hydroxyphenyl methylase / 3-demethylubiquinone-9 3-methyltransferase: ubiG.

## Further reactions
- 1,4-Dihydroxy-2-naphthoyl-CoA => 1,4-Dihydroxy-2-naphthoate. 1,4-Dihydroxy-2-naphthoyl-CoA + H2O <=> 1,4-Dihydroxy-2-naphthoate + CoA (R07262, EC 3.1.2.28). Catalysed by 1,4-dihydroxy-2-naphthoyl-CoA hydrolase: AB3G31_00745.
- Demethylmenaquinol => Menaquinol. Demethylmenaquinol + S-Adenosyl-L-methionine <=> Menaquinol + S-Adenosyl-L-homocysteine (R09736, EC 2.1.1.163). Catalysed by demethylmenaquinone methyltransferase / 2-methoxy-6-polyprenyl-1,4-benzoquinol methylase: ubiE.
- Phylloquinone => Phylloquinol. Phylloquinone + NADH + H+ <=> Phylloquinol + NAD+ (R03816, EC 1.6.5.2). Catalysed by NAD(P)H dehydrogenase (quinone): AB3G31_09545.
- Links 2-Polyprenyl-3-methyl-6-methoxy-1,4-benzoquinone and 2-Polyprenyl-3-methyl-5-hydroxy-6-methoxy-1,4-benzoquinone. 2-Polyprenyl-3-methyl-6-methoxy-1,4-benzoquinone + Reduced acceptor + Oxygen <=> 2-Polyprenyl-3-methyl-5-hydroxy-6-methoxy-1,4-benzoquinone + Acceptor + H2O (R08775, EC 1.14.13.-). Catalysed by 3-demethoxyubiquinol 3-hydroxylase: coq7.
- Menaquinone => Menaquinol. Menaquinone + H+ + NADH <=> Menaquinol + NAD+ (R02964, EC 1.6.5.2). Catalysed by NAD(P)H dehydrogenase (quinone): AB3G31_09545.
- 3-(4-Hydroxyphenyl)pyruvate => Homogentisate. 3-(4-Hydroxyphenyl)pyruvate + Oxygen <=> Homogentisate + CO2 (R02521, EC 1.13.11.27). Catalysed by 4-hydroxyphenylpyruvate dioxygenase: AB3G31_09095, hppD (AB3G31_16600).
- 2-Polyprenyl-6-methoxy-1,4-benzoquinone + S-Adenosyl-L-methionine <=> 2-Polyprenyl-3-methyl-6-methoxy-1,4-benzoquinone + S-Adenosyl-L-homocysteine (R08774). Catalysed by demethylmenaquinone methyltransferase / 2-methoxy-6-polyprenyl-1,4-benzoquinol methylase: ubiE.

## Other genes on the map
- AB3G31_18395
